Pentose and glucuronate interconversions - Schistosoma haematobium (urinary blood fluke)
KEGG pathway shx00040
Organism: Schistosoma haematobium (urinary blood fluke) (Eukaryotes > Animals > other Protostomes > Flatworms)
The steps and any description are KEGG's general ones. This genome's genes are matched to them by orthology.
Class: Metabolism > Carbohydrate metabolism

Reactions:
UDP-glucose <=> UDP-glucuronate. UDP-glucose + H2O + 2 NAD+ <=> UDP-glucuronate + 2 NADH + 2 H+ (R00286, EC 1.1.1.22). Catalysed by UDPglucose 6-dehydrogenase: MS3_00005618.
D-Glucose 1-phosphate => UDP-glucose. UTP + D-Glucose 1-phosphate <=> Diphosphate + UDP-glucose (R00289, EC 2.7.7.9). Catalysed by UTP--glucose-1-phosphate uridylyltransferase: UGP2_1 (MS3_00006082).
Xylitol <=> D-Xylose. Xylitol + NADP+ <=> D-Xylose + NADPH + H+ (R01431, EC 1.1.1.21). Catalysed by aldehyde reductase: AKR1A1 (MS3_00008142).
D-Ribulose 5-phosphate <=> D-Xylulose 5-phosphate (R01529, EC 5.1.3.1). Catalysed by ribulose-phosphate 3-epimerase: MS3_00006984.
L-Arabitol <=> L-Arabinose. L-Arabitol + NAD+ <=> L-Arabinose + NADH + H+ (R01758, EC 1.1.1.21). Catalysed by aldehyde reductase: AKR1A1.
L-Arabitol <=> L-Arabinose. L-Arabitol + NADP+ <=> L-Arabinose + NADPH + H+ (R01759, EC 1.1.1.21). Catalysed by aldehyde reductase: AKR1A1.
